ATP10D: predicted functional interactions
Reactome functional interaction network. Organism: Homo sapiens.

- ATP10D has a predicted functional interaction (classifier score) with ATP10A (0.90), ATP10B (0.90), ATP11B (0.90), ATP8B2 (0.91), ATP8B4 (0.90), ATP9A (0.92), ATP9B (0.92).